Organism: Clostridium acetireducens DSM 10703. Proteins placed by automatic annotation (unreviewed entries).

Sub-pathway: propanoate from L-threonine
Step 1 of 4: threonine ammonia-lyase (EC 4.3.1.19). Genes: tdcB (CLOACE_07100, A0A1E8F0F7)
  L-threonine = 2-oxobutanoate + NH4(+) [RHEA:22108]

Pathway: L-threonine degradation via propanoate pathway (amino-acid degradation) in Clostridium acetireducens DSM 10703.
